# Basal transcription factors - Botrytis cinerea (gray mold)
KEGG pathway bfu03022
Organism: Botrytis cinerea (gray mold) (Eukaryotes > Fungi > Ascomycetes > Leotiomycetes)
Genes are placed on KEGG's reference pathway by orthology. The organism may not use every step.
Class: Genetic Information Processing > Transcription

Genes
* Bctoa1 (BCIN_05g00820): Bctoa1 [K03122]
* Bctoa2 (BCIN_12g04030): Bctoa2 [K03123]
* Bcsua7 (BCIN_11g06010): Bcsua7 [K03124]
* BCIN_11g04330: Bcspt15 [K03120]
* Bctaf1 (BCIN_05g04040): Bctaf1 [K23358; EC 2.3.1.48]
* Bctaf2 (BCIN_05g00220): Bctaf2 [K03128]
* Bctaf7 (BCIN_15g04600): Bctaf7 [K03132]
* BCIN_15g04590: hypothetical protein [K14650]
* BCIN_13g02840: Bctaf10 [K03134]
* Bctaf5 (BCIN_10g00270): Bctaf5 [K03130]
* BCIN_07g00430: Bctaf12 [K03126]
* Bctaf6 (BCIN_02g03830): Bctaf6 [K03131]
* Bctaf9 (BCIN_05g05250): Bctaf9 [K03133]
* BCIN_08g05310: Bctaf14 [K03140]
* BCIN_02g03800: hypothetical protein [K03135]
* BCIN_04g05470: Bctaf13 [K03127]
* Bctfa1 (BCIN_16g03490): Bctfa1 [K03136]
* Bctfa2 (BCIN_08g06750): Bctfa2 [K03137]
* Bctfg1 (BCIN_01g07290): Bctfg1 [K03138]
* Bctfg2 (BCIN_02g04120): Bctfg2 [K03139; EC 5.6.2.-]
* Bctfb1 (BCIN_05g01350): Bctfb1 [K03141]
* Bcssl1 (BCIN_15g03450): Bcssl1 [K03142]
* Bctfb4 (BCIN_13g05550): Bctfb4 [K03143]
* Bctfb2 (BCIN_01g08930): Bctfb2 [K03144]
* Bcssl2 (BCIN_15g02700): Bcssl2 [K10843; EC 5.6.2.4]
* BCIN_13g04400: hypothetical protein [K10844; EC 5.6.2.3]
* BCIN_14g02910: hypothetical protein [K10845]
* BCIN_05g03490: Bckin28 [K02202; EC 2.7.11.22, 2.7.11.23]
* Bctfb3 (BCIN_01g08420): Bctfb3 [K10842]
* Bcccl1 (BCIN_10g02090): Bcccl1 [K06634]
